Pathway: Pyruvate metabolism - Corynebacterium aquilae
KEGG pathway caqu00620
Organism: Corynebacterium aquilae (Prokaryotes > Bacteria > Actinomycetota > Corynebacterium)
The steps and any description are KEGG's general ones. This genome's genes are matched to them by orthology.
Class: Metabolism > Carbohydrate metabolism

[Pyruvate oxidation, pyruvate => acetyl-CoA (module M00307, complete in this genome)]
(1) Pyruvate + Thiamin diphosphate => 2-(alpha-Hydroxyethyl)thiamine diphosphate. Pyruvate + Thiamin diphosphate <=> 2-(alpha-Hydroxyethyl)thiamine diphosphate + CO2 (R00014, EC 1.2.4.1). Catalysed by pyruvate dehydrogenase E1 component: CAQU_08890.
(2) 2-(alpha-Hydroxyethyl)thiamine diphosphate + Enzyme N6-(lipoyl)lysine <=> [Dihydrolipoyllysine-residue acetyltransferase] S-acetyldihydrolipoyllysine + Thiamin diphosphate (R03270, EC 1.2.4.1). Catalysed by pyruvate dehydrogenase E1 component: CAQU_08890.
(3) [Dihydrolipoyllysine-residue acetyltransferase] S-acetyldihydrolipoyllysine <=> Acetyl-CoA + Enzyme N6-(dihydrolipoyl)lysine. Acetyl-CoA + Enzyme N6-(dihydrolipoyl)lysine <=> CoA + [Dihydrolipoyllysine-residue acetyltransferase] S-acetyldihydrolipoyllysine (R02569, EC 2.3.1.12). Catalysed by pyruvate dehydrogenase E2 component (dihydrolipoyllysine-residue acetyltransferase): CAQU_08685.
Alternative to steps 1-3: Pyruvate => Acetyl-CoA. Pyruvate + CoA + NAD+ <=> Acetyl-CoA + CO2 + NADH + H+ (R00209, EC 1.2.1.104). Catalysed by pyruvate dehydrogenase E1 component: CAQU_08890; dihydrolipoyl dehydrogenase: CAQU_01065; pyruvate dehydrogenase E2 component (dihydrolipoyllysine-residue acetyltransferase): CAQU_08685.
(4) Enzyme N6-(dihydrolipoyl)lysine <=> Enzyme N6-(lipoyl)lysine. Enzyme N6-(dihydrolipoyl)lysine + NAD+ <=> Enzyme N6-(lipoyl)lysine + NADH + H+ (R07618, EC 1.8.1.4). Catalysed by dihydrolipoyl dehydrogenase: CAQU_01065.

[Phosphate acetyltransferase-acetate kinase pathway, acetyl-CoA => acetate (module M00579, complete in this genome)]
(1) Acetyl-CoA <=> Acetyl phosphate. Acetyl-CoA + Orthophosphate <=> CoA + Acetyl phosphate (R00230, EC 2.3.1.8). Catalysed by phosphate acetyltransferase: CAQU_11285.
(2) Acetyl phosphate <=> Acetate. ATP + Acetate <=> ADP + Acetyl phosphate (R00315, EC 2.7.2.1). Catalysed by acetate kinase: CAQU_11280.

[CAM (Crassulacean acid metabolism), dark (module M00168, complete in this genome)]
(1) Phosphoenolpyruvate + CO2 => Oxaloacetate. Orthophosphate + Oxaloacetate <=> H2O + Phosphoenolpyruvate + CO2 (R00345, EC 4.1.1.31). Catalysed by phosphoenolpyruvate carboxylase: CAQU_06735.
(2) Oxaloacetate <=> (S)-Malate. (S)-Malate + NAD+ <=> Oxaloacetate + NADH + H+ (R00342, EC 1.1.1.37). Catalysed by malate dehydrogenase: CAQU_09465.

[Further reactions]
Phosphoenolpyruvate => Pyruvate. ATP + Pyruvate <=> ADP + Phosphoenolpyruvate (R00200, EC 2.7.1.40). Catalysed by pyruvate kinase: CAQU_08130.
Acetyl phosphate => Acetate. Acetyl phosphate + H2O <=> Acetate + Orthophosphate (R00317, EC 3.6.1.7). Catalysed by acylphosphatase: CAQU_08035.
Acetate <=> Acetyl adenylate. ATP + Acetate <=> Diphosphate + Acetyl adenylate (R00316, EC 6.2.1.1). Catalysed by acetyl-CoA synthetase: CAQU_10510.
Acetyl adenylate <=> Acetyl-CoA. Acetyl adenylate + CoA <=> AMP + Acetyl-CoA (R00236, EC 6.2.1.1). Catalysed by acetyl-CoA synthetase: CAQU_10510.
Acetyl-CoA => Acetoacetyl-CoA. 2 Acetyl-CoA <=> CoA + Acetoacetyl-CoA (R00238, EC 2.3.1.9). Catalysed by acetyl-CoA C-acetyltransferase: CAQU_03655, CAQU_10480.
Pyruvate => Oxaloacetate. ATP + Pyruvate + HCO3- <=> ADP + Orthophosphate + Oxaloacetate (R00344, EC 6.4.1.1). Catalysed by pyruvate carboxylase: CAQU_02630.
Pyruvate => Acetate. Pyruvate + Ubiquinone + H2O <=> Acetate + Ubiquinol + CO2 (R03145, EC 1.2.5.1). Catalysed by pyruvate dehydrogenase (quinone): CAQU_10835.
Acetate <=> Acetyl-CoA. Succinyl-CoA + Acetate <=> Acetyl-CoA + Succinate (R10343, EC 2.8.3.18). Catalysed by succinyl-CoA:acetate CoA-transferase: CAQU_10345.
Acetyl-CoA => Malonyl-CoA. ATP + Acetyl-CoA + HCO3- <=> ADP + Orthophosphate + Malonyl-CoA (R00742, EC 6.4.1.2). Catalysed by acetyl-CoA/propionyl-CoA/long-chain acyl-CoA carboxylase, biotin carboxylase, biotin carboxyl carrier protein: CAQU_02660.
Acetyl-CoA => alpha-Isopropylmalate. alpha-Isopropylmalate + CoA <=> Acetyl-CoA + 3-Methyl-2-oxobutanoic acid + H2O (R01213, EC 2.3.3.13). Catalysed by 2-isopropylmalate synthase: CAQU_00720.
(R)-Lactate => Pyruvate. (R)-Lactate + Acceptor <=> Pyruvate + Reduced acceptor (R00297, EC 1.1.99.6). Catalysed by D-lactate dehydrogenase: CAQU_06205.
Phosphoenolpyruvate => Pyruvate. Nucleoside triphosphate + Pyruvate <=> NDP + Phosphoenolpyruvate (R02320, EC 2.7.1.40). Catalysed by pyruvate kinase: CAQU_08130.
Oxaloacetate <=> Phosphoenolpyruvate. GTP + Oxaloacetate <=> GDP + Phosphoenolpyruvate + CO2 (R00431, EC 4.1.1.32). Catalysed by phosphoenolpyruvate carboxykinase (GTP): CAQU_11740.
Oxaloacetate <=> Phosphoenolpyruvate. ITP + Oxaloacetate <=> IDP + Phosphoenolpyruvate + CO2 (R00726, EC 4.1.1.32). Catalysed by phosphoenolpyruvate carboxykinase (GTP): CAQU_11740.
(S)-Malate <=> Fumarate. (S)-Malate <=> Fumarate + H2O (R01082, EC 4.2.1.2). Catalysed by fumarate hydratase, class II: aspA (CAQU_04520).
(S)-Malate <=> Oxaloacetate. (S)-Malate + FAD <=> Oxaloacetate + FADH2 (R01257, EC 1.1.5.4). Catalysed by malate dehydrogenase (quinone): CAQU_07760.
(S)-Lactate <=> Pyruvate. (S)-Lactate + NAD+ <=> Pyruvate + NADH + H+ (R00703, EC 1.1.1.27). Catalysed by L-lactate dehydrogenase: ldh (CAQU_12235).
Ethanol <=> Acetaldehyde. Ethanol + NADP+ <=> Acetaldehyde + NADPH + H+ (R00746, EC 1.1.1.2). Catalysed by alcohol dehydrogenase (NADP+): CAQU_05385.
Acetaldehyde <=> Acetate. Acetaldehyde + NADP+ + H2O <=> Acetate + NADPH + H+ (R00711, EC 1.2.1.-). Catalysed by aldehyde dehydrogenase: CAQU_11415.
Ethanol <=> Acetaldehyde. Ethanol + NAD+ <=> Acetaldehyde + NADH + H+ (R00754, EC 1.1.1.1). Catalysed by S-(hydroxymethyl)glutathione dehydrogenase / alcohol dehydrogenase: CAQU_03945; alcohol dehydrogenase, propanol-preferring: CAQU_03340.
(R)-S-Lactoylglutathione => (R)-Lactate. (R)-S-Lactoylglutathione + H2O <=> Glutathione + (R)-Lactate (R01736, EC 3.1.2.6). Catalysed by hydroxyacylglutathione hydrolase: CAQU_07030.

[Other genes on the map]
CAQU_03425: lactate dehydrogenase [K29125; EC 1.1.5.15]
CAQU_03430: lactate dehydrogenase [K29125; EC 1.1.5.15]

[Modules complete in this genome]
Phosphate acetyltransferase-acetate kinase pathway, acetyl-CoA => acetate (M00579)
CAM (Crassulacean acid metabolism), dark (M00168)
Pyruvate oxidation, pyruvate => acetyl-CoA (M00307)
